Clusters of the STRING functional association network
Organism: Cucumis sativus

Mixed, incl. Myb family transcription factor MPH1/MOF1, and SPX domain-containing protein: Csa_6G513640, Csa_5G606380, Csa_4G614170, Csa_4G499310, Csa_3G353970, Csa_3G878730
Mixed, incl. Peptidase C1A, papain C-terminal, and Protein kinase CK2 complex: Csa_7G004120, Csa_7G050790, Csa_7G073400, Csa_7G412860, Csa_7G378580, Csa_6G149410, Csa_6G149390, Csa_6G149400, Csa_6G112500, Csa_6G495050, Csa_6G491600, Csa_6G185300, Csa_6G494970, Csa_6G507250, Csa_5G622590, Csa_4G012460, Csa_4G014080, Csa_4G015090, Csa_4G015690, Csa_4G182290, Csa_4G015180, Csa_4G015170, Csa_4G182280, Csa_4G331080, Csa_4G664420, Csa_4G374890, Csa_4G361850, Csa_4G641600, Csa_3G131900, Csa_3G731000, Csa_3G912360, Csa_3G844870, Csa_2G351660, Csa_2G360670, Csa_2G120930, Csa_2G013270, Csa_2G034590, Csa_2G327510, Csa_2G349680, Csa_2G301550, Csa_2G354850, Csa_2G362510, Csa_2G356660, Csa_1G014370, Csa_2G249900, Csa_2G363570, Csa_2G351820, Csa_1G039930, Csa_1G042130, Csa_1G596520, Csa_1G690270, M2
Mixed, incl. Peptidase C1A, and Protein kinase CK2 complex: Csa_7G004120, Csa_7G050790, Csa_7G073400, Csa_7G412860, Csa_7G378580, Csa_6G149410, Csa_6G149390, Csa_6G149400, Csa_6G112500, Csa_6G495050, Csa_6G491600, Csa_6G185300, Csa_6G494970, Csa_5G622590, Csa_4G014080, Csa_4G015090, Csa_4G015690, Csa_4G182290, Csa_4G015180, Csa_4G015170, Csa_4G182280, Csa_4G331080, Csa_4G664420, Csa_4G374890, Csa_4G641600, Csa_3G731000, Csa_3G912360, Csa_3G844870, Csa_2G351660, Csa_2G360670, Csa_2G120930, Csa_2G034590, Csa_2G327510, Csa_2G349680, Csa_2G301550, Csa_2G354850, Csa_2G362510, Csa_2G356660, Csa_1G014370, Csa_2G249900, Csa_2G363570, Csa_2G351820, Csa_1G039930, Csa_1G042130, Csa_1G690270, M2
Mixed, incl. Protein kinase CK2 complex, and ADP/ATP carrier protein, eukaryotic type: Csa_7G050790, Csa_7G073400, Csa_7G412860, Csa_7G378580, Csa_6G112500, Csa_6G495050, Csa_6G185300, Csa_6G494970, Csa_4G014080, Csa_4G182290, Csa_4G015170, Csa_4G182280, Csa_4G374890, Csa_4G641600, Csa_3G731000, Csa_3G912360, Csa_2G351660, Csa_2G120930, Csa_2G034590, Csa_2G301550, Csa_2G354850, Csa_2G362510, Csa_2G356660, Csa_1G014370, Csa_1G039930, Csa_1G042130, Csa_1G690270, M2
Mixed, incl. ADP/ATP carrier protein, eukaryotic type, and Granulin: Csa_7G050790, Csa_7G073400, Csa_7G412860, Csa_7G378580, Csa_6G112500, Csa_6G185300, Csa_4G014080, Csa_4G015170, Csa_4G182280, Csa_4G374890, Csa_4G641600, Csa_3G731000, Csa_2G351660, Csa_2G034590, Csa_2G301550, Csa_2G362510, Csa_2G356660, Csa_1G014370, Csa_1G039930, Csa_1G042130, Csa_1G690270, M2
Mixed, incl. ADP/ATP carrier protein, eukaryotic type, and Granulin: Csa_7G050790, Csa_7G073400, Csa_7G412860, Csa_7G378580, Csa_6G185300, Csa_4G014080, Csa_4G015170, Csa_4G641600, Csa_3G731000, Csa_2G351660, Csa_2G301550, Csa_2G362510, Csa_2G356660, Csa_1G039930, Csa_1G042130, Csa_1G690270, M2
Mixed, incl. Granulin, and ADP/ATP carrier protein, eukaryotic type: Csa_7G050790, Csa_7G073400, Csa_6G185300, Csa_4G014080, Csa_4G015170, Csa_4G641600, Csa_3G731000, Csa_2G351660, Csa_2G301550, Csa_2G362510, Csa_1G039930, M2
Mixed, incl. Granulin, and YggU-like superfamily: Csa_7G073400, Csa_4G014080, Csa_4G015170, Csa_4G641600, Csa_3G731000, Csa_2G301550, Csa_2G362510
Exportin 4/7-like, and Peptidyl-lysine modification to peptidyl-hypusine: Csa_7G372960, Csa_6G400800, Csa_5G455720, Csa_3G728090, Csa_1G256200, Csa_1G680070, Csa_1G680100, Csa_1G680090
Protein kinase CK2 complex: Csa_6G495050, Csa_6G494970, Csa_3G912360, Csa_2G120930, Csa_2G354850
Peptidase C1A, and Saposin (B) Domains: Csa_7G004120, Csa_6G149390, Csa_5G622590, Csa_4G015090, Csa_4G015690, Csa_4G015180, Csa_4G331080, Csa_3G844870, Csa_2G360670, Csa_2G349680, Csa_2G249900, Csa_2G363570, Csa_2G351820
Peptidase C1A: Csa_5G622590, Csa_4G015090, Csa_4G015180, Csa_3G844870, Csa_2G363570, Csa_2G351820
Phosphatidylethanolamine-binding, conserved site, and Polymerase/histidinol phosphatase-like: Csa_7G062760, Csa_6G152360, Csa_3G002610, Csa_1G537400, CsTFL1b
Multicellular organismal movement, and Pepsin-like domain, plant: Csa_6G041740, Csa_6G448710, Csa_3G426390, Csa_3G426380, Csa_2G099470
Mixed, incl. Ribosome associated membrane protein RAMP4, and Phosphatidylinositol 3- and 4-kinase: Csa_6G087710, Csa_6G401430, Csa_6G507240, Csa_5G529450, Csa_5G606910, Csa_4G011630, Csa_4G361860, Csa_3G002590, Csa_4G642320, Csa_2G350990, Csa_1G660170
Phosphatidylinositol 3- and 4-kinase, and Aspartyl protease: Csa_6G401430, Csa_6G507240, Csa_5G606910, Csa_4G361860, Csa_3G002590, Csa_4G642320
Ribosome associated membrane protein RAMP4, and DEAD-box helicase, OB fold: Csa_6G087710, Csa_5G529450, Csa_4G011630, Csa_2G350990, Csa_1G660170
Mixed, incl. Aspartyl protease, and Squalene epoxidase: Csa_7G431320, Csa_6G187970, Csa_6G149370, Csa_6G490140, Csa_5G106020, Csa_4G554680, Csa_3G066750, Csa_3G608170, Csa_3G912970, Csa_1G145920
Mixed, incl. Phytepsin, and Ascorbate oxidase homologue, first cupredoxin domain: Csa_6G149370, Csa_6G490140, Csa_4G554680, Csa_3G066750, Csa_1G145920
Synthesis of diphthamide-EEF2, and Elongator holoenzyme complex: Csa_7G056490, Csa_7G075060, Csa_6G426900, Csa_6G483410, Csa_6G139210, Csa_6G176930, Csa_6G483420, Csa_5G176020, Csa_6G497360, Csa_5G610440, Csa_5G512880, Csa_4G011710, Csa_3G258150, Csa_3G816060, Csa_3G782730, Csa_2G237180, NCS6, Csa_2G075360, Csa_2G367220, Csa_1G002770, Csa_1G002760
Mixed, incl. Squalene epoxidase, and CND41-like: Csa_7G431320, Csa_6G187970, Csa_5G106020, Csa_3G608170, Csa_3G912970
Elongator holoenzyme complex, and Protein urmylation: Csa_6G483410, Csa_6G483420, Csa_5G176020, Csa_6G497360, Csa_5G610440, Csa_5G512880, Csa_3G258150, Csa_3G816060, NCS6, Csa_1G002770, Csa_1G002760
Serine carboxypeptidase, and Aspartyl protease: Csa_7G319000, Csa_7G420780, Csa_7G339120, Csa_7G432390, Csa_6G338160, Csa_6G454470, Csa_5G000020, Csa_5G623490, Csa_4G011670, Csa_4G099770, Csa_4G047360, Csa_4G008800, Csa_4G617330, Csa_4G643620, Csa_4G644120, Csa_4G643610, Csa_3G627710, Csa_3G681660, Csa_3G778440, Csa_3G823660, Csa_3G681160, Csa_3G816000, Csa_3G824190, Csa_3G823640, Csa_3G824180, Csa_2G270180, Csa_2G277070, Csa_2G324420, Csa_1G042250, Csa_2G432810, Csa_1G000660, Csa_1G000650, Csa_1G654920, Csa_1G256750
Serine carboxypeptidase, and Aspartyl protease: Csa_7G432390, Csa_6G454470, Csa_5G000020, Csa_5G623490, Csa_4G099770, Csa_4G047360, Csa_4G008800, Csa_4G643620, Csa_4G644120, Csa_4G643610, Csa_3G681660, Csa_3G778440, Csa_3G823660, Csa_3G681160, Csa_3G816000, Csa_3G824190, Csa_3G823640, Csa_3G824180, Csa_2G270180, Csa_2G277070, Csa_2G324420, Csa_1G000660, Csa_1G000650, Csa_1G654920, Csa_1G256750
Serine carboxypeptidase, and Peptidase S28: Csa_7G432390, Csa_6G454470, Csa_5G000020, Csa_4G099770, Csa_4G047360, Csa_3G681660, Csa_3G778440, Csa_3G823660, Csa_3G681160, Csa_3G824190, Csa_3G824180, Csa_2G270180, Csa_1G000660, Csa_1G000650, Csa_1G654920
Serine carboxypeptidase: Csa_3G681660, Csa_3G778440, Csa_3G823660, Csa_1G000660, Csa_1G654920
Mixed, incl. Peptidase S28, and Serine carboxypeptidase, serine active site: Csa_7G432390, Csa_6G454470, Csa_5G000020, Csa_4G099770, Csa_4G047360, Csa_2G270180
Elongator holoenzyme complex: Csa_5G176020, Csa_6G497360, Csa_5G610440, Csa_5G512880, Csa_1G002770
Serine carboxypeptidase: Csa_5G623490, Csa_4G008800, Csa_4G643620, Csa_4G644120, Csa_4G643610, Csa_3G816000, Csa_3G823640, Csa_2G277070, Csa_2G324420, Csa_1G256750
Serine carboxypeptidase: Csa_5G623490, Csa_4G643620, Csa_4G644120, Csa_3G816000, Csa_2G324420
Mixed, incl. ATPase family AAA domain-containing protein 3, N-terminal, and VASt domain: Csa_7G420780, Csa_4G011670, Csa_4G617330, Csa_1G042250, Csa_2G432810
Mixed, incl. Asparaginase, and Asparagine synthase: Csa_6G500670, Csa_6G507260, Csa_5G606740, Csa_4G114230, Csa_4G641670, Csa_3G122610, Csa_3G913990
Mixed, incl. Nucleoside transporter, and ABC transporter A: Csa_7G081700, Csa_7G431410, Csa_5G601610, Csa_4G172020, Csa_4G172520, Csa_4G171520, Csa_4G171510, Csa_3G205300, Csa_3G778210, Csa_3G651850, Csa_2G010400, Csa_3G848310, Csa_2G008720, Csa_2G010410, Csa_2G166690, Csa_2G285910, Csa_2G100580, Csa_2G408380, Csa_2G381380
Mixed, incl. ABC transporter A, and Lipid binding protein BPI/LBP: Csa_7G081700, Csa_7G431410, Csa_4G172020, Csa_4G172520, Csa_4G171520, Csa_4G171510, Csa_3G205300, Csa_3G778210, Csa_2G285910, Csa_2G100580, Csa_2G408380, Csa_2G381380
Mixed, incl. Lipid binding protein BPI/LBP, and Serine incorporator (Serinc): Csa_7G081700, Csa_7G431410, Csa_3G205300, Csa_3G778210, Csa_2G285910, Csa_2G100580, Csa_2G408380
Nucleoside transporter, and Serine carboxypeptidase S28, SKS domain: Csa_5G601610, Csa_3G651850, Csa_2G010400, Csa_3G848310, Csa_2G008720, Csa_2G010410, Csa_2G166690
Mixed, incl. Tryptophan metabolism, and Alpha/beta hydrolase fold: Csa_7G009770, Csa_7G062910, Csa_7G067350, Csa_7G009780, Csa_7G237300, Csa_7G267900, Csa_6G061760, Csa_7G395790, Csa_7G435520, Csa_7G390100, Csa_6G087870, Csa_6G396640, Csa_6G401340, Csa_6G361310, Csa_6G452750, Csa_5G583360, Csa_4G025190, Csa_4G430820, Csa_4G269120, Csa_4G279870, Csa_3G033750, Csa_4G639160, Csa_3G129470, Csa_3G033760, Csa_4G618410, Csa_3G190380, Csa_3G264750, Csa_3G592100, Csa_3G133910, Csa_3G731880, Csa_3G194380, Csa_3G619930, Csa_3G592110, Csa_3G825140, Csa_3G912950, Csa_2G234520, Csa_2G302220, Csa_2G360060, Csa_2G264040, Csa_2G375750, Csa_2G302210, Csa_2G264020, Csa_2G070920, Csa_2G234530, Csa_2G379350, Csa_1G013170, Csa_2G264010, Csa_1G038950, Csa_1G264540, Csa_1G046290, Csa_1G242600, Csa_1G570120, Csa_1G597790, Csa_1G570110, CS-PIN1
Tryptophan metabolism, and Leaf formation: Csa_7G009770, Csa_7G067350, Csa_7G009780, Csa_7G395790, Csa_7G435520, Csa_7G390100, Csa_6G087870, Csa_6G396640, Csa_6G452750, Csa_5G583360, Csa_4G430820, Csa_4G269120, Csa_3G190380, Csa_3G264750, Csa_3G133910, Csa_3G731880, Csa_3G194380, Csa_3G619930, Csa_2G302220, Csa_2G264040, Csa_2G375750, Csa_2G264020, Csa_2G070920, Csa_2G379350, Csa_1G013170, Csa_2G264010, Csa_1G046290, Csa_1G242600, Csa_1G570120, Csa_1G570110, CS-PIN1
Tryptophan metabolism: Csa_7G009770, Csa_7G009780, Csa_7G395790, Csa_7G435520, Csa_7G390100, Csa_6G087870, Csa_6G396640, Csa_4G269120, Csa_3G190380, Csa_3G133910, Csa_3G731880, Csa_3G619930, Csa_2G302220, Csa_2G264040, Csa_2G375750, Csa_2G264020, Csa_2G379350, Csa_1G013170, Csa_2G264010, Csa_1G046290, Csa_1G570120, Csa_1G570110
Tryptophan metabolism: Csa_7G435520, Csa_6G087870, Csa_4G269120, Csa_3G133910, Csa_3G619930, Csa_2G302220, Csa_2G264040, Csa_2G375750, Csa_2G264020, Csa_2G379350, Csa_2G264010, Csa_1G046290, Csa_1G570120, Csa_1G570110
